Gut microbiome atlas model msp_1271: Ubiquinone and other terpenoid-quinone biosynthesis
Organism: unclassified Ruminococcus (metagenomic species pangenome msp_1271)
6 reactions.
The model file names no subsystems; reactions are grouped by the subsystem or pathway that their identifiers have in BiGG, VMH, KEGG or MetaCyc, so a group may be only a fragment of its pathway.

1. L-Tyrosine:2-oxoglutarate aminotransferase (rxn00527), EC 2.6.1.1, 2.6.1.1, 2.6.1.9, 2.6.1.5, 2.6.1.57, 2.6.1.9
   2-Oxoglutarate + L-Tyrosine ⇌ L-Glutamate + p-hydroxyphenylpyruvate  (cytosol)

2. rxn03397, EC 2.1.1.-
   S-Adenosyl-L-methionine + 2-Octaprenyl-6-methoxy-1,4-benzoquinone → S-Adenosyl-homocysteine + H+ + 2-Octaprenyl-3-methyl-6-methoxy-1,4-benzoquinone  (cytosol)

3. rxn04674, EC 2.1.1.-
   S-Adenosyl-L-methionine + Demethylphylloquinone → S-Adenosyl-homocysteine + H+ + Vitamin K1  (cytosol)

4. S-adenosyl-L-methionine:gamma-tocopherol 5-O-methyltransferase (rxn05004), EC 2.1.1.95
   S-Adenosyl-L-methionine + gamma-Tocopherol → S-Adenosyl-homocysteine + H+ + Vitamin E  (cytosol)

5. s-adenosylmethione:2-demethylmenaquinol methyltransferase (rxn06831), EC 2.1.1.-
   S-Adenosyl-L-methionine + H+ + 2dmmq7 → S-Adenosyl-homocysteine + mql7  (cytosol)

6. rxn07335, EC 2.1.1.95
   S-Adenosyl-L-methionine + delta-Tocopherol → S-Adenosyl-homocysteine + H+ + beta-Tocopherol  (cytosol)